A KEGG organism pathway
Organism: Thermotoga maritima MSB8 (Prokaryotes > Bacteria > Thermotogota > Thermotoga)
The steps and any description are KEGG's general ones. This genome's genes are matched to them by orthology.

## Reactions
* L-Glutamate <=> Ammonia + 2-Oxoglutarate. L-Glutamate + NAD+ + H2O <=> 2-Oxoglutarate + Ammonia + NADH + H+ (R00243, EC 1.4.1.3). Catalysed by glutamate dehydrogenase (NAD(P)+): THMA_1037.
* L-Glutamate <=> Ammonia + 2-Oxoglutarate. L-Glutamate + NADP+ + H2O <=> 2-Oxoglutarate + Ammonia + NADPH + H+ (R00248, EC 1.4.1.13, 1.4.1.3). Catalysed by glutamate dehydrogenase (NAD(P)+): THMA_1037; glutamate synthase (NADPH) small chain: THMA_1243, THMA_1681.
* L-Glutamine + 2-Oxoglutarate => L-Glutamate. 2 L-Glutamate + NADP+ <=> L-Glutamine + 2-Oxoglutarate + NADPH + H+ (R00114, EC 1.4.1.13). Catalysed by glutamate synthase (NADPH) small chain: THMA_1243, THMA_1681.
* L-Glutamate => L-Glutamine. ATP + L-Glutamate + Ammonia <=> ADP + Orthophosphate + L-Glutamine (R00253, EC 6.3.1.2). Catalysed by glutamine synthetase: THMA_0966.
* L-Glutamine => Ammonia + L-Glutamate. L-Glutamine + H2O <=> L-Glutamate + Ammonia (R00256, EC 3.5.1.2, 6.3.5.5). Catalysed by carbamoyl-phosphate synthase large subunit: carB (THMA_0570); carbamoyl-phosphate synthase small subunit: THMA_0571; phosphoribosylformylglycinamidine synthase subunit PurQ / glutaminase: THMA_1270.
* L-Glutamine => Carbamoyl phosphate. 2 ATP + L-Glutamine + HCO3- + H2O <=> 2 ADP + Orthophosphate + L-Glutamate + Carbamoyl phosphate (R00575, EC 6.3.5.5). Catalysed by carbamoyl-phosphate synthase large subunit: carB; carbamoyl-phosphate synthase small subunit: THMA_0571.
* L-Glutamine => D-Glucosamine 6-phosphate. L-Glutamine + D-Fructose 6-phosphate <=> L-Glutamate + D-Glucosamine 6-phosphate (R00768, EC 2.6.1.16). Catalysed by glutamine---fructose-6-phosphate transaminase (isomerizing): THMA_0144, THMA_0832.
* L-Glutamine => 5-Phosphoribosylamine. 5-Phosphoribosylamine + Diphosphate + L-Glutamate <=> L-Glutamine + 5-Phospho-alpha-D-ribose 1-diphosphate + H2O (R01072, EC 2.4.2.14). Catalysed by amidophosphoribosyltransferase: THMA_1272.
* L-Aspartate <=> Oxaloacetate. L-Aspartate + 2-Oxoglutarate <=> Oxaloacetate + L-Glutamate (R00355, EC 2.6.1.1). Catalysed by aspartate aminotransferase: THMA_1740, THMA_1280.
* L-Aspartate => Fumarate. L-Aspartate <=> Fumarate + Ammonia (R00490, EC 4.3.1.1). Catalysed by aspartate ammonia-lyase: THMA_0450.
* L-Aspartate => N6-(1,2-Dicarboxyethyl)-AMP. GTP + IMP + L-Aspartate <=> GDP + Orthophosphate + N6-(1,2-Dicarboxyethyl)-AMP (R01135, EC 6.3.4.4). Catalysed by adenylosuccinate synthase: THMA_1119.
* N6-(1,2-Dicarboxyethyl)-AMP => Fumarate. N6-(1,2-Dicarboxyethyl)-AMP <=> Fumarate + AMP (R01083, EC 4.3.2.2). Catalysed by adenylosuccinate lyase: THMA_1118.
* L-Aspartate => N-Carbamoyl-L-aspartate. Carbamoyl phosphate + L-Aspartate <=> Orthophosphate + N-Carbamoyl-L-aspartate (R01397, EC 2.1.3.2). Catalysed by aspartate carbamoyltransferase: pyrB (THMA_1683).
* L-Aspartate => N-(L-Arginino)succinate. ATP + L-Citrulline + L-Aspartate <=> AMP + Diphosphate + N-(L-Arginino)succinate (R01954, EC 6.3.4.5). Catalysed by argininosuccinate synthase: THMA_1824.
* N-(L-Arginino)succinate => Fumarate. N-(L-Arginino)succinate <=> Fumarate + L-Arginine (R01086, EC 4.3.2.1). Catalysed by argininosuccinate lyase: THMA_1825.

The pathway described above: Alanine, aspartate and glutamate metabolism - Thermotoga maritima MSB8
KEGG pathway tmw00250
Class: Metabolism > Amino acid metabolism
